Menaquinone biosynthesis in Dehalogenimonas etheniformans GP

Genome GCF_014672715.2 (Chloroflexota); 3 of 12 orthologous groups present.

- MenH, 2-succinyl-6-hydroxy-2,4-cyclohexadiene-1-carboxylate synthase (COG0596; EC 4.2.99.20): HX448_RS07555 (WP_162486001.1, 272 aa)
  5-enolpyruvoyl-6-hydroxy-2-succinyl-cyclohex-3-ene-1-carboxylate = (1R,6R)-6-hydroxy-2-succinyl-cyclohexa-2,4-diene-1-carboxylate + pyruvate
- MenE/FadK, O-succinylbenzoic acid-CoA ligase (COG0318; EC 6.2.1.26): HX448_RS03800 (WP_190259912.1, 519 aa), HX448_RS05140 (WP_102330313.1, 502 aa)
  2-succinylbenzoate + ATP + CoA = 2-succinylbenzoyl-CoA + AMP + diphosphate
- MenA, 1,4-dihydroxy-2-naphthoate polyprenyltransferase (COG1575; EC 2.5.1.74): HX448_RS00775 (WP_102331211.1, 308 aa)
  an all-trans-polyprenyl diphosphate + 1,4-dihydroxy-2-naphthoate + H(+) = a 2-demethylmenaquinol + CO2 + diphosphate
Not found in this genome: MenF (COG1169), MenD (COG1165), MenC (COG1441), MenB (COG0447), FadM (COG0824), MqnA (COG1427), Add (COG1816), MtnN (COG0775), MqnD (COG2107)
